Vancomycin resistance - Candidatus Thiocaldithrix dubininis
KEGG pathway tdu01502
Organism: Candidatus Thiocaldithrix dubininis (Prokaryotes > Bacteria > other Gammaproteobacteria > Thiocaldithrix)
Derived from the reference map by orthology, which does not show that the pathway is active here.
Class: Human Diseases > Drug resistance: antimicrobial

## Genes
  QJT80_01615: D-alanine--D-alanine ligase [K01921; EC 6.3.2.4]
  alr (QJT80_14615): alanine racemase [K01775; EC 5.1.1.1]
  murF (QJT80_01585): UDP-N-acetylmuramoyl-tripeptide--D-alanyl-D-alanine ligase [K01929; EC 6.3.2.10]
  mraY (QJT80_01590): phospho-N-acetylmuramoyl-pentapeptide-transferase [K01000; EC 2.7.8.13]
  murG (QJT80_01605): undecaprenyldiphospho-muramoylpentapeptide beta-N-acetylglucosaminyltransferase [K02563; EC 2.4.1.227]
  QJT80_03350: VanW family protein [K18346]
